Organism: Secale cereale
Source: MapMan bin assignment (PLAZA 5.0)

Genes assigned to this bin (1):
- GWHGASIY008547

MapMan bin: Cell wall organisation > sporopollenin > biosynthesis > acyl-CoA synthetase (ACS5)
Identifier: 21.8.1.3
Parent bin: Cell wall organisation > sporopollenin > biosynthesis
